# Nutrient uptake > sulfur assimilation > sulfate assimilation > ATP sulfurylase (APS)

Organism: Brassica rapa
Source: MapMan bin assignment (PLAZA 5.0)

Genes assigned to this bin (6):
BraA01t02212Z, BraA03t13446Z, BraA05t21463Z, BraA06t24718Z, BraA06t27639Z, BraA08t34897Z

Identifier: 25.2.1.1
Parent bin: Nutrient uptake > sulfur assimilation > sulfate assimilation
